Osteoarthritic chondrocyte hypertrophy
Organism: Gallus gallus. WikiPathways WP5373.
This pathway was inferred from Homo sapiens pathway WP5373.gpml (WP5373_r140441) with a 84.0% conversion rate.
Classified as: osteoarthritis; chondrocyte; hypoxia inducible factor pathway; thyroid hormone biosynthetic pathway; mitogen activated protein kinase signaling pathway; fibroblast growth factor signaling pathway; hypertrophic chondrocyte

Hypoxia in osteoarthritis (OA) leads to low oxygen levels in cartilage, activating hypoxia-inducible factors (HIFs). Angiogenesis occurs in response to hypoxia, stimulating the formation of new blood vessels. Vascular endothelial growth factor (VEGF) plays a key role in angiogenesis. Dysregulation of the canonical FGF signalling pathway disrupts chondrocyte proliferation and differentiation. In OA, aberrant FGF signalling contributes to the hypertrophic chondrocyte phenotype. This phenotype is associated with increased cell size, altered gene expression and matrix degradation. Understanding these interactions may provide therapeutic insights for the treatment of OA.
The pathway is based on Figure 5 of the paper by Ellen G. J. Ripmeester et al. (2018).

Interactions:
- (COL3A1, COL10A1, COL1A1, COL2A1) binds DDR2
- DDR2 -> [Vascularization] [nucleus] (dashed line)
- [Vascularization] [nucleus] stimulates [Hypertrophy] [nucleus]
- NGF binds NTRK1
- NTRK1 stimulates RAS
- RAS stimulates MAPK3
- MAPK3 -| (SOX9, AGC, COL2A1)
- MAPK3 stimulates (RUNX2, COL10A1, VEGFA, MMP13)
- (RUNX2, COL10A1, VEGFA, MMP13) stimulates [Hypertrophy] [nucleus]
- VEGFA binds KDR
- KDR stimulates PRKCA
- KDR stimulates JAK2
- KDR stimulates PIK3CA
- KDR stimulates MAPK3
- KDR stimulates HIF1A [nucleus]
- KDR stimulates RELA:NFKB1:RELB complex
- KDR stimulates JUND:JUNB:FOS:JUN:FOSL2:FOSL1:FOSB complex
- JAK2 stimulates STAT3 {P at Tyr705} (phosphorylation)
- PIK3CA stimulates (AKT1, AKT2, AKT3)
- (AKT1, AKT2, AKT3) -| (SOX9, AGC, COL2A1)
- (AKT1, AKT2, AKT3) stimulates (RUNX2, COL10A1, VEGFA, MMP13)
- HIF1A [nucleus] stimulates VEGFA [nucleus]
- VEGFA [nucleus] stimulates [Vascularization] [nucleus]
- RELA:NFKB1:RELB complex stimulates VEGFA [nucleus]
- RELA:NFKB1:RELB complex stimulates NOV [nucleus]
- RELA:NFKB1:RELB complex stimulates NGF [nucleus]
- RELA:NFKB1:RELB complex stimulates (IBSP, SPP1)
- NOV [nucleus] stimulates ([Endothelial cell proliferation], [Migration], [Tube formation])
- NGF [nucleus] stimulates ([Endothelial cell proliferation], [Migration], [Tube formation])
- (IBSP, SPP1) stimulates ([Endothelial cell proliferation], [Migration], [Tube formation])
- JUND:JUNB:FOS:JUN:FOSL2:FOSL1:FOSB complex stimulates NOV [nucleus]
- JUND:JUNB:FOS:JUN:FOSL2:FOSL1:FOSB complex stimulates NGF [nucleus]
- FGF23 binds (FGFR1, FGFR2, FGFR3, FGFR4, LAMTOR1)
- (FGFR1, FGFR2, FGFR3, FGFR4, LAMTOR1) stimulates RAS
- (FGFR1, FGFR2, FGFR3, FGFR4, LAMTOR1) stimulates PIK3CA
- Hypoxia -> HIF1A (dashed line)
- HIF1A => HIF1A {OH} (promoted by P4HTM)
- HIF1A -> ARNT:HIF1A complex
- HIF1A {OH} -> VHL:HIF1A {Ub} complex
- ARNT:HIF1A complex -> ARNT:HIF1A complex (dashed line)
- ARNT:HIF1A complex stimulates (GANC, COL2A1, ACAN, VEGFA)
- L-thyroxine => Triiodothyronine (catalysed by DIO2)
- Triiodothyronine stimulates EPAS1
- EPAS1 stimulates CEBPB [nucleus]
- CEBPB [nucleus] -> RUNX2:COL10A1:MMP13:CEBPB complex
- RUNX2:COL10A1:MMP13:CEBPB complex stimulates [Hypertrophy] [nucleus]
- ARNT -> ARNT:HIF1A complex
- LECT1 -| EPAS1
- LECT1 -| [Vascularization] [nucleus]

Genes and proteins (46): LECT1, DIO2, RUNX2, CEBPB, EPAS1, COL10A1, MMP13, JUND, COL3A1, KDR, RELA, FOS, PRKCA, JUN, NFKB1, COL1A1, STAT3, JAK2, FOSL2, HIF1A, IBSP, DDR2, MAPK3, NGF, NOV, SPP1, COL2A1, FOSB, VEGFA, FGFR1, FGF23, FGFR2, FGFR3, FGFR4, LAMTOR1, NTRK1, PIK3CA, AKT1, AKT2, AKT3, SOX9, GANC, ACAN, ARNT, P4HTM, VHL

Metabolites: L-thyroxine, O₂, Triiodothyronine

Linked pathways: Vascularization; Endothelial cell proliferation; Migration; Hypertrophy; Tube formation
Diagram labels: Hypoxia drives accumulation of intracellular HIF1A; Chondrocyte; Prolyl 4-hydroxylase uses molecular oxygen to hydroxylate HIF1A; HIF1A is hydroxylated at Pro402 and Pro564, making it a target for pVHL.; AKT and MAPK proteins interact with transcription factors which regulate gene expression; Nucleus
Notes on components:
- LECT1: chondromodulin
- [Endothelial cell proliferation]: WikiData Identifier: Q14860496
- CEBPB: Transcription factor
- [Hypertrophy]: WikiData Identifier: Q216211
Literature for components:
- DIO2: PMID 23296253, 24695009
- CEBPB: PMID 22095691
- KDR: PMID 20495570
- IBSP: PMID 23973427
- NGF: PMID 23973427
- VEGFA: PMID 27307356
- RUNX2: PMID 20196777
- FGF23: PMID 23206185
- COL10A1: PMID 27041063
- MMP13: PMID 27041063
- SOX9: PMID 20506238
- P4HTM: PMID 22450551
References:
- Saito T et al. (2010) Transcriptional regulation of endochondral ossification by HIF-2alpha during skeletal growth and osteoarthritis development. Nat Med. PMID 20495570
- Orfanidou T et al. (2009) Involvement of SOX-9 and FGF-23 in RUNX-2 regulation in osteoarthritic chondrocytes. J Cell Mol Med. PMID 20196777
- Hirata M et al. (2012) C/EBPβ and RUNX2 cooperate to degrade cartilage with MMP-13 as the target and HIF-2α as the inducer in chondrocytes. Hum Mol Genet. PMID 22095691
- Zhou S et al. (2016) Conditional Deletion of Fgfr3 in Chondrocytes leads to Osteoarthritis-like Defects in Temporomandibular Joint of Adult Mice. Sci Rep. PMID 27041063
- Bianchi A et al. (2016) Fibroblast Growth Factor 23 drives MMP13 expression in human osteoarthritic chondrocytes in a Klotho-independent manner. Osteoarthritis Cartilage. PMID 27307356
- Nagase H et al. (2013) Deiodinase 2 upregulation demonstrated in osteoarthritis patients cartilage causes cartilage destruction in tissue-specific transgenic rats. Osteoarthritis Cartilage. PMID 23296253
- Borzí RM et al. (2010) Matrix metalloproteinase 13 loss associated with impaired extracellular matrix remodeling disrupts chondrocyte differentiation by concerted effects on multiple regulatory factors. Arthritis Rheum. PMID 20506238
- Pesesse L et al. (2013) Consequences of chondrocyte hypertrophy on osteoarthritic cartilage: potential effect on angiogenesis. Osteoarthritis Cartilage. PMID 23973427
- Christa Maes et al. (2012) Hypoxia-driven pathways in bone development, regeneration and disease https://doi.org/10.1038/nrrheum.2012.36. PMID 22450551
- Raimann A et al. (2013) Fibroblast growth factor 23 and Klotho are present in the growth plate. Connect Tissue Res. PMID 23206185
- Cummins EP et al. (2005) Hypoxia-responsive transcription factors. Pflugers Arch. PMID 16007431
- Chen LF et al. (2003) Regulation of distinct biological activities of the NF-kappaB transcription factor complex by acetylation. J Mol Med (Berl). PMID 12920522
- Ripmeester EGJ et al. (2018) Recent Insights into the Contribution of the Changing Hypertrophic Chondrocyte Phenotype in the Development and Progression of Osteoarthritis. Front Bioeng Biotechnol. PMID 29616218
- Markway BD et al. (2013) Hypoxia promotes redifferentiation and suppresses markers of hypertrophy and degeneration in both healthy and osteoarthritic chondrocytes. Arthritis Res Ther. PMID 23965235
- Bomer N et al. (2015) Underlying molecular mechanisms of DIO2 susceptibility in symptomatic osteoarthritis. Ann Rheum Dis. PMID 24695009